A KEGG organism pathway
Organism: Caproicibacter fermentans (Prokaryotes > Bacteria > Clostridia > Caproicibacter)
Genes are placed on KEGG's reference pathway by orthology. The organism may not use every step.

[Reaction sequence 1]
1) Acetyl-[acyl-carrier protein] + Malonyl-[acyl-carrier protein] => Acetoacetyl-[acp]. Acetyl-[acyl-carrier protein] + Malonyl-[acyl-carrier protein] <=> Acetoacetyl-[acp] + CO2 + Acyl-carrier protein (R04355, EC 2.3.1.179). Catalysed by 3-oxoacyl-[acyl-carrier-protein] synthase II: fabF (HCR03_01290).
2) Acetoacetyl-[acp] <=> (3R)-3-Hydroxybutanoyl-[acyl-carrier protein]. (3R)-3-Hydroxybutanoyl-[acyl-carrier protein] + NADP+ <=> Acetoacetyl-[acp] + NADPH + H+ (R04533, EC 1.1.1.100). Catalysed by 3-oxoacyl-[acyl-carrier protein] reductase: fabG (HCR03_01280), HCR03_13110.
3) (3R)-3-Hydroxybutanoyl-[acyl-carrier protein] <=> But-2-enoyl-[acyl-carrier protein]. (3R)-3-Hydroxybutanoyl-[acyl-carrier protein] <=> But-2-enoyl-[acyl-carrier protein] + H2O (R04428, EC 4.2.1.59). Catalysed by 3-hydroxyacyl-[acyl-carrier-protein] dehydratase: HCR03_01300.
4) But-2-enoyl-[acyl-carrier protein] <=> Butyryl-[acp]. Butyryl-[acp] + NAD+ <=> But-2-enoyl-[acyl-carrier protein] + NADH + H+ (R04429, EC 1.3.1.9). Catalysed by enoyl-[acyl-carrier protein] reductase II: fabK (HCR03_01270).
5) Butyryl-[acp] + Malonyl-[acyl-carrier protein] => 3-Oxohexanoyl-[acp]. Butyryl-[acp] + Malonyl-[acyl-carrier protein] <=> 3-Oxohexanoyl-[acp] + CO2 + Acyl-carrier protein (R04952, EC 2.3.1.179). Catalysed by 3-oxoacyl-[acyl-carrier-protein] synthase II: fabF.
6) 3-Oxohexanoyl-[acp] <=> (3R)-3-Hydroxyhexanoyl-[acyl-carrier protein]. (3R)-3-Hydroxyhexanoyl-[acyl-carrier protein] + NADP+ <=> 3-Oxohexanoyl-[acp] + NADPH + H+ (R04953, EC 1.1.1.100). Catalysed by 3-oxoacyl-[acyl-carrier protein] reductase: fabG, HCR03_13110.
7) (3R)-3-Hydroxyhexanoyl-[acyl-carrier protein] <=> trans-Hex-2-enoyl-[acp]. (3R)-3-Hydroxyhexanoyl-[acyl-carrier protein] <=> trans-Hex-2-enoyl-[acp] + H2O (R04954, EC 4.2.1.59). Catalysed by 3-hydroxyacyl-[acyl-carrier-protein] dehydratase: HCR03_01300.
8) trans-Hex-2-enoyl-[acp] <=> Hexanoyl-[acp]. Hexanoyl-[acp] + NAD+ <=> trans-Hex-2-enoyl-[acp] + NADH + H+ (R04955, EC 1.3.1.9). Catalysed by enoyl-[acyl-carrier protein] reductase II: fabK.
9) Hexanoyl-[acp] + Malonyl-[acyl-carrier protein] => 3-Oxooctanoyl-[acp]. Hexanoyl-[acp] + Malonyl-[acyl-carrier protein] <=> 3-Oxooctanoyl-[acp] + CO2 + Acyl-carrier protein (R04957, EC 2.3.1.179). Catalysed by 3-oxoacyl-[acyl-carrier-protein] synthase II: fabF.
10) 3-Oxooctanoyl-[acp] <=> (3R)-3-Hydroxyoctanoyl-[acyl-carrier protein]. (3R)-3-Hydroxyoctanoyl-[acyl-carrier protein] + NADP+ <=> 3-Oxooctanoyl-[acp] + NADPH + H+ (R04536, EC 1.1.1.100). Catalysed by 3-oxoacyl-[acyl-carrier protein] reductase: fabG, HCR03_13110.
11) (3R)-3-Hydroxyoctanoyl-[acyl-carrier protein] <=> trans-Oct-2-enoyl-[acp]. (3R)-3-Hydroxyoctanoyl-[acyl-carrier protein] <=> trans-Oct-2-enoyl-[acp] + H2O (R04537, EC 4.2.1.59). Catalysed by 3-hydroxyacyl-[acyl-carrier-protein] dehydratase: HCR03_01300.
12) trans-Oct-2-enoyl-[acp] <=> Octanoyl-[acp]. Octanoyl-[acp] + NAD+ <=> trans-Oct-2-enoyl-[acp] + NADH + H+ (R04958, EC 1.3.1.9). Catalysed by enoyl-[acyl-carrier protein] reductase II: fabK.
13) Octanoyl-[acp] + Malonyl-[acyl-carrier protein] => 3-Oxodecanoyl-[acp]. Octanoyl-[acp] + Malonyl-[acyl-carrier protein] <=> 3-Oxodecanoyl-[acp] + CO2 + Acyl-carrier protein (R04960, EC 2.3.1.179). Catalysed by 3-oxoacyl-[acyl-carrier-protein] synthase II: fabF.
14) 3-Oxodecanoyl-[acp] <=> (3R)-3-Hydroxydecanoyl-[acyl-carrier protein]. (3R)-3-Hydroxydecanoyl-[acyl-carrier protein] + NADP+ <=> 3-Oxodecanoyl-[acp] + NADPH (R04534, EC 1.1.1.100). Catalysed by 3-oxoacyl-[acyl-carrier protein] reductase: fabG, HCR03_13110.
15) (3R)-3-Hydroxydecanoyl-[acyl-carrier protein] <=> trans-Dec-2-enoyl-[acp]. (3R)-3-Hydroxydecanoyl-[acyl-carrier protein] <=> trans-Dec-2-enoyl-[acp] + H2O (R04535, EC 4.2.1.59). Catalysed by 3-hydroxyacyl-[acyl-carrier-protein] dehydratase: HCR03_01300.
16) trans-Dec-2-enoyl-[acp] <=> Decanoyl-[acp]. Decanoyl-[acp] + NAD+ <=> trans-Dec-2-enoyl-[acp] + NADH + H+ (R04961, EC 1.3.1.9). Catalysed by enoyl-[acyl-carrier protein] reductase II: fabK.
17) Decanoyl-[acp] + Malonyl-[acyl-carrier protein] => 3-Oxododecanoyl-[acp]. Decanoyl-[acp] + Malonyl-[acyl-carrier protein] <=> 3-Oxododecanoyl-[acp] + CO2 + Acyl-carrier protein (R04963, EC 2.3.1.179). Catalysed by 3-oxoacyl-[acyl-carrier-protein] synthase II: fabF.
18) 3-Oxododecanoyl-[acp] <=> (3R)-3-Hydroxydodecanoyl-[acyl-carrier protein]. (3R)-3-Hydroxydodecanoyl-[acyl-carrier protein] + NADP+ <=> 3-Oxododecanoyl-[acp] + NADPH + H+ (R04964, EC 1.1.1.100). Catalysed by 3-oxoacyl-[acyl-carrier protein] reductase: fabG, HCR03_13110.
19) (3R)-3-Hydroxydodecanoyl-[acyl-carrier protein] <=> trans-Dodec-2-enoyl-[acp]. (3R)-3-Hydroxydodecanoyl-[acyl-carrier protein] <=> trans-Dodec-2-enoyl-[acp] + H2O (R04965, EC 4.2.1.59). Catalysed by 3-hydroxyacyl-[acyl-carrier-protein] dehydratase: HCR03_01300.
20) trans-Dodec-2-enoyl-[acp] <=> Dodecanoyl-[acyl-carrier protein]. Dodecanoyl-[acyl-carrier protein] + NAD+ <=> trans-Dodec-2-enoyl-[acp] + NADH + H+ (R04724, EC 1.3.1.9). Catalysed by enoyl-[acyl-carrier protein] reductase II: fabK.
21) Dodecanoyl-[acyl-carrier protein] + Malonyl-[acyl-carrier protein] => 3-Oxotetradecanoyl-[acp]. Dodecanoyl-[acyl-carrier protein] + Malonyl-[acyl-carrier protein] <=> 3-Oxotetradecanoyl-[acp] + CO2 + Acyl-carrier protein (R04726, EC 2.3.1.179). Catalysed by 3-oxoacyl-[acyl-carrier-protein] synthase II: fabF.
22) 3-Oxotetradecanoyl-[acp] <=> (3R)-3-Hydroxytetradecanoyl-[acyl-carrier protein]. (3R)-3-Hydroxytetradecanoyl-[acyl-carrier protein] + NADP+ <=> 3-Oxotetradecanoyl-[acp] + NADPH + H+ (R04566, EC 1.1.1.100). Catalysed by 3-oxoacyl-[acyl-carrier protein] reductase: fabG, HCR03_13110.
23) (3R)-3-Hydroxytetradecanoyl-[acyl-carrier protein] <=> trans-Tetradec-2-enoyl-[acp]. (3R)-3-Hydroxytetradecanoyl-[acyl-carrier protein] <=> trans-Tetradec-2-enoyl-[acp] + H2O (R04568, EC 4.2.1.59). Catalysed by 3-hydroxyacyl-[acyl-carrier-protein] dehydratase: HCR03_01300.
24) trans-Tetradec-2-enoyl-[acp] <=> Tetradecanoyl-[acp]. Tetradecanoyl-[acp] + NAD+ <=> trans-Tetradec-2-enoyl-[acp] + NADH + H+ (R04966, EC 1.3.1.9). Catalysed by enoyl-[acyl-carrier protein] reductase II: fabK.
25) Tetradecanoyl-[acp] + Malonyl-[acyl-carrier protein] => 3-Oxohexadecanoyl-[acp]. Tetradecanoyl-[acp] + Malonyl-[acyl-carrier protein] <=> 3-Oxohexadecanoyl-[acp] + CO2 + Acyl-carrier protein (R04968, EC 2.3.1.179). Catalysed by 3-oxoacyl-[acyl-carrier-protein] synthase II: fabF.
26) 3-Oxohexadecanoyl-[acp] <=> (3R)-3-Hydroxypalmitoyl-[acyl-carrier protein]. (3R)-3-Hydroxypalmitoyl-[acyl-carrier protein] + NADP+ <=> 3-Oxohexadecanoyl-[acp] + NADPH + H+ (R04543, EC 1.1.1.100). Catalysed by 3-oxoacyl-[acyl-carrier protein] reductase: fabG, HCR03_13110.
27) (3R)-3-Hydroxypalmitoyl-[acyl-carrier protein] <=> trans-Hexadec-2-enoyl-[acp]. (3R)-3-Hydroxypalmitoyl-[acyl-carrier protein] <=> trans-Hexadec-2-enoyl-[acp] + H2O (R04544, EC 4.2.1.59). Catalysed by 3-hydroxyacyl-[acyl-carrier-protein] dehydratase: HCR03_01300.
28) trans-Hexadec-2-enoyl-[acp] <=> Hexadecanoyl-[acp]. Hexadecanoyl-[acp] + NAD+ <=> trans-Hexadec-2-enoyl-[acp] + NADH + H+ (R04969, EC 1.3.1.9). Catalysed by enoyl-[acyl-carrier protein] reductase II: fabK.

[Reaction sequence 2 (genes listed for only part of it)]
1) Acetyl-CoA <=> Malonyl-CoA. ATP + Acetyl-CoA + HCO3- <=> ADP + Orthophosphate + Malonyl-CoA (R00742, EC 6.4.1.2). Catalysed by acetyl-CoA carboxylase, biotin carboxylase subunit: accC (HCR03_01305); acetyl-CoA carboxylase carboxyl transferase subunit alpha: HCR03_01315; acetyl-CoA carboxylase carboxyl transferase subunit beta: HCR03_01310; acetyl-CoA carboxylase biotin carboxyl carrier protein: accB (HCR03_01295).
2) Malonyl-CoA => Malonyl-[acyl-carrier protein]. Malonyl-CoA + Acyl-carrier protein <=> CoA + Malonyl-[acyl-carrier protein] (R01626, EC 2.3.1.39). Catalysed by [acyl-carrier-protein] S-malonyltransferase: HCR03_01275.
3) From the substrate of step 1: Acetyl-CoA => Acetyl-[acyl-carrier protein]. Reaction R01624. No gene is listed for this step.
4) Acetyl-[acyl-carrier protein] + Malonyl-[acyl-carrier protein] => Acetoacetyl-[acp]. Reaction R04355 (fabF), as in step 1 of reaction sequence 1.
  Alternative to steps 3-4: Acetyl-CoA + Malonyl-[acyl-carrier protein] => Acetoacetyl-[acp]. Acetyl-CoA + Malonyl-[acyl-carrier protein] <=> Acetoacetyl-[acp] + CoA + CO2 (R10707, EC 2.3.1.180). Catalysed by 3-oxoacyl-[acyl-carrier-protein] synthase III: HCR03_01260.

[Further reactions]
  Acyl-[acyl-carrier protein] + Malonyl-[acyl-carrier protein] => 3-Oxoacyl-[acyl-carrier protein]. Acyl-[acyl-carrier protein] + Malonyl-[acyl-carrier protein] <=> 3-Oxoacyl-[acyl-carrier protein] + CO2 + Acyl-carrier protein (R02768, EC 2.3.1.179). Catalysed by 3-oxoacyl-[acyl-carrier-protein] synthase II: fabF.
  3-Oxoacyl-[acyl-carrier protein] <=> (3R)-3-Hydroxyacyl-[acyl-carrier protein]. (3R)-3-Hydroxyacyl-[acyl-carrier protein] + NADP+ <=> 3-Oxoacyl-[acyl-carrier protein] + NADPH + H+ (R02767, EC 1.1.1.100). Catalysed by 3-oxoacyl-[acyl-carrier protein] reductase: fabG, HCR03_13110.
  (3R)-3-Hydroxyacyl-[acyl-carrier protein] <=> trans-2,3-Dehydroacyl-[acyl-carrier protein]. (3R)-3-Hydroxyacyl-[acyl-carrier protein] <=> trans-2,3-Dehydroacyl-[acyl-carrier protein] + H2O (R10208, EC 4.2.1.59). Catalysed by 3-hydroxyacyl-[acyl-carrier-protein] dehydratase: HCR03_01300.
  trans-2,3-Dehydroacyl-[acyl-carrier protein] <=> Acyl-[acyl-carrier protein]. Acyl-[acyl-carrier protein] + NAD+ <=> trans-2,3-Dehydroacyl-[acyl-carrier protein] + NADH + H+ (R01403, EC 1.3.1.9). Catalysed by enoyl-[acyl-carrier protein] reductase II: fabK.
  Hexadecanoyl-[acp] + Malonyl-[acyl-carrier protein] => 3-Oxostearoyl-[acp]. Hexadecanoyl-[acp] + Malonyl-[acyl-carrier protein] <=> 3-Oxostearoyl-[acp] + Acyl-carrier protein + CO2 (R07762, EC 2.3.1.179). Catalysed by 3-oxoacyl-[acyl-carrier-protein] synthase II: fabF.
  3-Oxostearoyl-[acp] <=> (3R)-3-Hydroxyoctadecanoyl-[acyl-carrier protein]. 3-Oxostearoyl-[acp] + NADPH + H+ <=> (3R)-3-Hydroxyoctadecanoyl-[acyl-carrier protein] + NADP+ (R07763, EC 1.1.1.100). Catalysed by 3-oxoacyl-[acyl-carrier protein] reductase: fabG, HCR03_13110.
  (3R)-3-Hydroxyoctadecanoyl-[acyl-carrier protein] <=> (2E)-Octadecenoyl-[acp]. (3R)-3-Hydroxyoctadecanoyl-[acyl-carrier protein] <=> (2E)-Octadecenoyl-[acp] + H2O (R07764, EC 2.3.1.-, 4.2.1.-). Catalysed by 3-hydroxyacyl-[acyl-carrier-protein] dehydratase: HCR03_01300.
  (2E)-Octadecenoyl-[acp] <=> Octadecanoyl-[acyl-carrier protein]. (2E)-Octadecenoyl-[acp] + NADH + H+ <=> Octadecanoyl-[acyl-carrier protein] + NAD+ (R07765, EC 1.3.1.9). Catalysed by enoyl-[acyl-carrier protein] reductase II: fabK.

[Other genes on the map]
  HCR03_01265: acyl carrier protein [K02078]
  acpP (HCR03_10485): acyl carrier protein [K02078]

This pathway is Fatty acid biosynthesis - Caproicibacter fermentans.
KEGG pathway cfem00061
Class: Metabolism > Lipid metabolism

[Modules complete in this genome]
  Fatty acid biosynthesis, initiation (M00082)
  Fatty acid biosynthesis, elongation (M00083)
